3,5-dimethoxytoluene biosynthesis

Organism: Kalanchoe fedtschenkoi
Source: KfedtschenkoiCyc enzyme list, placed on PMN pathways by enzyme name (computationally predicted pathway/genome database)

Identifier: PWY-7076
Synonyms: DMT biosynthesis
Pathway class: Aromatic Compound Biosynthesis; Aroma Compound Biosynthesis
Expected taxonomic range: Spermatophyta
Expected taxonomic range: Spermatophyta
References: PMID 12123815, 16233496, 12177504, 16361520, 18413608

Summary (from the reference record of this pathway):
Research in floral scent has been intensified over the last few decades indicating its importance for biological (pollination, defense), economical (perfume) and breeding (ornamental plants) purposes. Currently, 1719 volatile compounds involved in emitting floral scent comprising 991 species from 90 families and 38 orders have been listed. Amongst them roses with more than 25.000 cultivars make up an important part and research on scent, color and durability has shed some light on the biosynthesis of the main scents found in roses [PMID 12123815] [PMID 16233496] [PMID 12177504]. Modern roses have been derived from European and Chinese roses, all of them being different in the chemical compounds they emit as scent. Chinese roses produce aromatic compounds such as 3,5-dimethoxytoluene (DMT) (this pathway) and 1,3,5-trimethoxybenzene (TMB) (see 1,3,5-trimethoxybenzene biosynthesis) whereas European roses predominantly emit 2-phenylethanol (see phenylethanol biosynthesis) and monoterpenes. In modern roses as a result of a long and intensive history of breeding, both 1,3,5-trimethoxybenzene and 3,5-dimethoxytoluene occur emanating the typical "tea aroma' scent [PMID 16361520] [PMID 18413608]. A number of O-methyltransferases have been identified which catalyze in vitro the two steps of the DMT pathway. It has been demonstrated that in dependence of the availability of substrates the orcinol O-methyltransferases (OOMT's) carry out steps in both DMT- and 1,3,5-trimethoxybenzene biosynthesis which underlines their enzymatic multifunctionality. Based upon the different catalytic properties of OOMT1 and OOMT2 from Rose x hybrid [PMID 12177504] the sequential methylation of orcinol to 3,5-dimethoxytoluene could be demonstrated. Interestingly, only a single amino acid polymorphism in the phenolic substrate binding site seems to be responsible for the different catalytic efficiency of OMT1 and OMT2 towards their preferred substrates [PMID 18413608]. Other orcinol O-methyltransferases were involved in the formation of 3-methoxy-5-hydroxytoluene (this pathway) as well as in the formation of 3,5-dimethoxyphenol (see 1,3,5-trimethoxybenzene biosynthesis) [PMID 12123815] indicating their possible involvement in both pathways.

Reaction steps:
1. S-adenosyl-L-methionine + orcinol => H+ + 3-methoxy 5 hydroxytoluene + S-adenosyl-L-homocysteine (EC 2.1.1.6; RXN-9017)
   enzyme: orcinol O-methyltransferase, encoded by Kaladp0067s0045
2. S-adenosyl-L-methionine + 3-methoxy 5 hydroxytoluene => H+ + 3,5-dimethoxytoluene + S-adenosyl-L-homocysteine (EC 2.1.1.-; RXN-9018)
   enzyme: 3-methoxy-5-hydroxytoluene O-methyltransferase, encoded by Kaladp0067s0045

Genes (1): Kaladp0067s0045
